D-alanine biosynthesis in Corynebacterium glyciniphilum AJ 3170

Class: Amino-acid biosynthesis. Proteins placed by automatic annotation (unreviewed entries).

Sub-pathway: D-alanine from L-alanine
Step 1 of 1: alanine racemase (EC 5.1.1.1). Genes: alr (CGLY_04020, X5DRG2)
  L-alanine = D-alanine [RHEA:20249]
